A KEGG organism pathway
Organism: Gadus morhua (Atlantic cod) (Eukaryotes > Animals > Fishes > other Teleostei)
The steps and any description are KEGG's general ones. This genome's genes are matched to them by orthology.

[Interactions and regulation (reference wiring, genes placed by orthology)]
* csnk1e changes state to csnk1e.
* csnk1e changes state to csnk1e.
* csnk1e inhibits the complex of bmal1a + clock.

[Genes]
* clock (115539854): circadian locomoter output cycles kaput protein [K02223; EC 2.3.1.48]
* bmal1a (115550450): aryl hydrocarbon receptor nuclear translocator-like protein 1 [K02296]
* gsk3ba (115532859): glycogen synthase kinase 3 beta [K03083; EC 2.7.11.26]
* 115535690: glycogen synthase kinase 3 beta [K03083; EC 2.7.11.26]
* csnk1e (115561318): casein kinase 1, epsilon [K08960; EC 2.7.11.1]
* 115530696: ataxin-2-like protein isoform X1 [K23625]
* atxn2l (115535370): (RefSeq) ataxin-2-like protein isoform X1 [K23625]
* atxn2 (115545362): (RefSeq) ataxin-2 isoform X1 [K23625]
* lsm12b (115530909): protein LSM12 [K23643]

This pathway is Circadian rhythm - fly - Gadus morhua (Atlantic cod).
KEGG pathway gmh04711
Class: Organismal Systems > Environmental adaptation

Circadian rhythm is an internal biological clock, which enables to sustain an approximately 24-hour rhythm in the absence of environmental cues. In the fruit fly Drosophila melanogaster, seven genes that contribute to the central clock function are known: period (per), timeless (tim), Clock (Clk), cycle (cyc), vrille (vri), double-time (dbt), and shaggy (sgg). The core of the circadian clock consists of molecular feedback loops where per and tim gene products (PER and TIM proteins) eventually turn off their own transcription. The CLK/CYC heterodimer activates transcription of per and tim genes, while the PER and TIM repressor proteins accumulate in the cytoplasm. After nuclear entry of PER and TIM, transcription is inhibited by direct binding of the PER/TIM heterodimer to the CLK/CYC heterodimer. This shutoff lasts until the PER and TIM proteins are degraded allowing a new round of transcription to occur.
